PpGpp biosynthesis in Coriobacterium glomerans PW2

Class: Purine metabolism. Proteins placed by automatic annotation (unreviewed entries).

Sub-pathway: ppGpp from GTP
Step 1 of 2: GTP diphosphokinase (EC 2.7.6.5). Genes: Corgl_0610 (F2NBI8)
  GTP + ATP = guanosine 3'-diphosphate 5'-triphosphate + AMP [RHEA:22088]
